Virion - Hepatitis viruses - Elaeis guineensis (African oil palm)
KEGG pathway egu03272
Organism: Elaeis guineensis (African oil palm) (Eukaryotes > Plants > Monocots > Palm family)
The steps and any description are KEGG's general ones. This genome's genes are matched to them by orthology.
Class: Genetic Information Processing > Information processing in viruses

## Genes
  105040898: uncharacterized protein [K01278; EC 3.4.14.5]
  105048344: uncharacterized protein [K01278; EC 3.4.14.5]
  105042823: vacuolar-sorting protein BRO1 [K12200]
  105033562: ESCRT-related protein CHMP1B [K12197]
  105039047: ESCRT-related protein CHMP1 [K12197]
  105049433: ESCRT-related protein CHMP1B [K12197]
  105043732: vacuolar protein sorting-associated protein 32 homolog 1 isoform X2 [K12194]
  105046050: vacuolar protein sorting-associated protein 32 homolog 2 [K12194]
  105050628: vacuolar protein sorting-associated protein 32 homolog 2 [K12194]
  105052346: vacuolar protein sorting-associated protein 32 homolog 1 isoform X1 [K12194]
  105060508: vacuolar protein sorting-associated protein 32 homolog 2 [K12194]
  105060764: vacuolar protein sorting-associated protein 32 homolog 2 [K12194]
  105035575: uncharacterized protein isoform X2 [K15053]
  105041283: protein SUPPRESSOR OF K(+) TRANSPORT GROWTH DEFECT 1 [K12196]
  105048751: protein SUPPRESSOR OF K(+) TRANSPORT GROWTH DEFECT 1 [K12196]
  105040905: protein ELC-like [K12183]
  105042225: protein ELC [K12183]
  105042755: protein ELC-like [K12183]
  105047319: protein ELC-like [K12183]
  105048351: protein ELC-like [K12183]
